Pathway: Drug metabolism - cytochrome P450 - Perca fluviatilis (European perch)
KEGG pathway pflt00982
Organism: Perca fluviatilis (European perch) (Eukaryotes > Animals > Fishes > other Teleostei)
Derived from the reference map by orthology, which does not show that the pathway is active here.
Only part of this genome's gene assignments is listed here.
Class: Metabolism > Xenobiotics biodegradation and metabolism

Reactions:
Aldophosphamide => 4-Glutathionyl cyclophosphamide. Aldophosphamide + Glutathione <=> 4-Glutathionyl cyclophosphamide + H2O (R08280, EC 2.5.1.18). Catalysed by glutathione S-transferase kappa 1: 120561967.
Aldophosphamide => Carboxyphosphamide. Aldophosphamide + NAD+ + H2O <=> Carboxyphosphamide + NADH + H+ (R08282, EC 1.2.1.5). Catalysed by aldehyde dehydrogenase (NAD(P)+): aldh3b4 (120560129).
Aldophosphamide => Carboxyphosphamide. Aldophosphamide + NADP+ + H2O <=> Carboxyphosphamide + NADPH + H+ (R08283, EC 1.2.1.5). Catalysed by aldehyde dehydrogenase (NAD(P)+): aldh3b4.
3-Carbamoyl-2-phenylpropionaldehyde => 3-Carbamoyl-2-phenylpropionic acid. 3-Carbamoyl-2-phenylpropionaldehyde + NAD+ + H2O <=> 3-Carbamoyl-2-phenylpropionic acid + NADH + H+ (R08307, EC 1.2.1.5). Catalysed by aldehyde dehydrogenase (NAD(P)+): aldh3b4.
Didemethylcitalopram => Citalopram aldehyde. Didemethylcitalopram + H2O + Oxygen <=> Citalopram aldehyde + Ammonia + Hydrogen peroxide (R08348, EC 1.4.3.4). Catalysed by monoamine oxidase: maoa (120569844).
Demethylcitalopram => Citalopram aldehyde. Demethylcitalopram + Oxygen + H2O <=> Citalopram aldehyde + Methylamine + Hydrogen peroxide (R08347, EC 1.4.3.4). Catalysed by monoamine oxidase: maoa.
Citalopram (USP/INN) => Citalopram aldehyde. Citalopram + Oxygen + H2O <=> Citalopram aldehyde + Dimethylamine + Hydrogen peroxide (R08346, EC 1.4.3.4). Catalysed by monoamine oxidase: maoa.
